Organism: Ahniella affigens. Proteins placed by automatic annotation (unreviewed entries).

Sub-pathway: D-alanine from L-alanine
Step 1 of 1: alanine racemase (EC 5.1.1.1). Genes: alr (C7S18_02415, A0A2P1PMR5)
  L-alanine = D-alanine [RHEA:20249]

Pathway: D-alanine biosynthesis (amino-acid biosynthesis) in Ahniella affigens.
